Organism: Pelagerythrobacter marensis KCTC 22370, genome GCF_001028625.1 (Alphaproteobacteria); 8 of 16 orthologous groups of one pathway present.

- RpoA, DNA-directed RNA polymerase, alpha subunit/40 kD subunit (COG0202): AM2010_RS02635 (WP_047805756.1, 351 aa)
- RpoB, DNA-directed RNA polymerase, beta subunit/140 kD subunit (COG0085): AM2010_RS10005 (WP_047806934.1, 1397 aa)
- RpoC, DNA-directed RNA polymerase, beta' subunit/160 kD subunit (COG0086): AM2010_RS10000 (WP_047806933.1, 1440 aa)
- RpoD, DNA-directed RNA polymerase, sigma subunit (sigma70/sigma32) (COG0568): AM2010_RS01665 (WP_082132766.1, 301 aa), AM2010_RS04185 (WP_047807685.1, 673 aa)
- RpoE, DNA-directed RNA polymerase specialized sigma subunit, sigma24 family (COG1595): AM2010_RS00300 (WP_047805388.1, 203 aa), AM2010_RS00310 (WP_047805390.1, 264 aa), AM2010_RS01380 (WP_047805554.1, 159 aa), AM2010_RS04485 (WP_047806056.1, 174 aa), AM2010_RS04680 (WP_053043915.1, 179 aa), AM2010_RS08250 (WP_236699527.1, 154 aa), AM2010_RS08265 (WP_269084063.1, 306 aa), AM2010_RS08550 (WP_053044022.1, 162 aa), AM2010_RS08580 (WP_047806717.1, 172 aa), AM2010_RS08600 (WP_244881988.1, 180 aa), AM2010_RS09185 (WP_047807856.1, 175 aa), AM2010_RS09475 (WP_058350948.1, 185 aa)
- RpoN, DNA-directed RNA polymerase specialized sigma subunit, sigma54 homolog (COG1508): AM2010_RS10170 (WP_047806964.1, 482 aa)
- RpoZ, DNA-directed RNA polymerase, subunit K/omega (COG1758): AM2010_RS13330 (WP_047807484.1, 114 aa)
- FliA, DNA-directed RNA polymerase specialized sigma subunit (COG1191): AM2010_RS00420 (WP_047805401.1, 239 aa), AM2010_RS09685 (WP_053044048.1, 248 aa)
Not found in this genome: RpoE (COG3343), RpoEps (COG5503), RpoF (COG1460), RPB5 (COG2012), RPB7 (COG1095), RPB9 (COG1594), RPB11 (COG1761), RPC10 (COG1996)

Pathway or system: RNA polymerase.
